MapMan bin: Coenzyme metabolism > coenzyme A biosynthesis > phosphopantetheine adenylyl transferase
Species: Zostera marina
Database: MapMan bin assignment (PLAZA 5.0)
Identifier: 7.4.5
Parent bin: Coenzyme metabolism > coenzyme A biosynthesis

Genes assigned to this bin (2):
- Zosma05g02270
- Zosma01g37780
